# Secondary metabolism > phenolics > flavonoid biosynthesis > isoflavonoids

Organism: Setaria italica
Source: MapMan bin assignment (PLAZA 5.0)

Secondary metabolism > phenolics > flavonoid biosynthesis > isoflavonoids > isoflavone synthase (1):
- Seita.4G216300

Identifier: 9.2.2.9
Parent bin: Secondary metabolism > phenolics > flavonoid biosynthesis
Child terms with annotated genes: Secondary metabolism > phenolics > flavonoid biosynthesis > isoflavonoids > isoflavone synthase (1)
